3,4-dihydroxybenzoate biosynthesis in Nocardioides lianchengensis

Class: Aromatic compound metabolism. Proteins placed by automatic annotation (unreviewed entries).

Sub-pathway: 3,4-dihydroxybenzoate from 3-dehydroquinate
Step 2 of 2: 3-dehydroshikimate dehydratase (EC 4.2.1.118). Genes: SAMN05421872_1147 (A0A1G6ZR23)
  3-dehydroshikimate = 3,4-dihydroxybenzoate + H2O [RHEA:24848]
